Organism: Salipaludibacillus neizhouensis. Proteins placed by automatic annotation (unreviewed entries).

Sub-pathway: CTP from cytidine
Step 1 of 3: uridine/cytidine kinase (EC 2.7.1.48). Genes: udk (CR203_00655, A0A3A9KAI7)
  uridine + ATP = UMP + ADP + H(+) [RHEA:16825]
  cytidine + ATP = CMP + ADP + H(+) [RHEA:24674]

Pathway: CTP biosynthesis via salvage pathway (pyrimidine metabolism) in Salipaludibacillus neizhouensis.
